Tricarboxylic acid cycle in Pseudomonas taeanensis MS-3

Class: Carbohydrate metabolism. Proteins placed by automatic annotation (unreviewed entries).

Sub-pathway: succinate from succinyl-CoA (ligase route)
Step 1 of 1: succinate--CoA ligase (ADP-forming) (EC 6.2.1.5); succinate--CoA ligase (GDP-forming) (EC 6.2.1.4). Genes: sucD (TMS3_0116975, A0A0A1YGX4), sucC (TMS3_0116980, A0A0A1YJ84)
  succinate + ATP + CoA = succinyl-CoA + ADP + phosphate [RHEA:17661]
  GTP + succinate + CoA = succinyl-CoA + GDP + phosphate [RHEA:22120]

Sub-pathway: fumarate from succinate (eukaryal route)
Step 1 of 1: succinate dehydrogenase (EC 1.3.5.1). Genes: sdhA (TMS3_0117005, A0A0A1YJ89)
  a quinone + succinate = fumarate + a quinol [RHEA:40523]

Sub-pathway: (S)-malate from fumarate
Step 1 of 1: fumarate hydratase (EC 4.2.1.2). Genes: fumC (TMS3_0112890, A0A0A1YN38)
  (S)-malate = fumarate + H2O [RHEA:12460]

Sub-pathway: oxaloacetate from (S)-malate (quinone route)
Step 1 of 1: malate dehydrogenase (quinone) (EC 1.1.5.4). Genes: mqo (TMS3_0118735, A0A0A1YEK2)
  (S)-malate + a quinone = a quinol + oxaloacetate [RHEA:46012]

Sub-pathway: isocitrate from oxaloacetate
Step 1 of 2: citrate synthase (unknown stereospecificity) (EC 2.3.3.16); citrate (Si)-synthase (EC 2.3.3.1). Genes: gltA (TMS3_0117020, A0A0A1YKF7)
  oxaloacetate + acetyl-CoA + H2O = citrate + CoA + H(+) [RHEA:16845]
Step 1 of 2: citrate synthase (unknown stereospecificity) (EC 2.3.3.16); citrate (Si)-synthase (EC 2.3.3.1); 2-methylcitrate synthase (EC 2.3.3.5). Genes: TMS3_0113850 (A0A0A1YK95)
  oxaloacetate + acetyl-CoA + H2O = citrate + CoA + H(+) [RHEA:16845]
  propanoyl-CoA + oxaloacetate + H2O = (2S,3S)-2-methylcitrate + CoA + H(+) [RHEA:23780]
Step 2 of 2: aconitate hydratase (EC 4.2.1.3). Genes: TMS3_0117115 (A0A0A1YGW2)
  citrate = D-threo-isocitrate [RHEA:10336]
Step 2 of 2: aconitate hydratase (EC 4.2.1.3); 2-methylisocitrate dehydratase (EC 4.2.1.99). Genes: TMS3_0113380 (A0A0A1YHN4)
  citrate = D-threo-isocitrate [RHEA:10336]
  (2S,3R)-3-hydroxybutane-1,2,3-tricarboxylate = 2-methyl-cis-aconitate + H2O [RHEA:17941]

Not placed at a step:
Other members. Genes: TMS3_0117010 (A0A0A1YGU5)
